# beta-Alanine metabolism - Thermobacillus composti
KEGG pathway tco00410
Organism: Thermobacillus composti (Prokaryotes > Bacteria > Bacilli > Thermobacillus)
Derived from the reference map by orthology, which does not show that the pathway is active here.
Class: Metabolism > Metabolism of other amino acids

## Reactions
beta-Alanine => Pantothenate. ATP + (R)-Pantoate + beta-Alanine <=> AMP + Diphosphate + Pantothenate (R02473, EC 6.3.2.1). Catalysed by pantoate--beta-alanine ligase: Theco_1816.
L-Aspartate => beta-Alanine. L-Aspartate <=> beta-Alanine + CO2 (R00489, EC 4.1.1.11). Catalysed by aspartate 1-decarboxylase: Theco_1815.
